Pathway: Glycine, serine and threonine metabolism - Halothiobacillus diazotrophicus
KEGG pathway haz00260
Organism: Halothiobacillus diazotrophicus (Prokaryotes > Bacteria > other Gammaproteobacteria > Halothiobacillus)
Derived from the reference map by orthology, which does not show that the pathway is active here.
Class: Metabolism > Amino acid metabolism

Serine is derived from 3-phospho-D-glycerate, an intermediate of glycolysis, and glycine is derived from serine. Threonine is an essential amino acid, which animals cannot synthesize. In bacteria and plants, threonine is derived from aspartate.

Threonine biosynthesis, aspartate => homoserine => threonine (module M00018, complete in this genome)
1. L-Aspartate => 4-Phospho-L-aspartate. ATP + L-Aspartate <=> ADP + 4-Phospho-L-aspartate (R00480, EC 2.7.2.4). Catalysed by aspartate kinase: A9404_10735.
2. 4-Phospho-L-aspartate => L-Aspartate 4-semialdehyde. L-Aspartate 4-semialdehyde + Orthophosphate + NADP+ <=> 4-Phospho-L-aspartate + NADPH + H+ (R02291, EC 1.2.1.11). Catalysed by aspartate-semialdehyde dehydrogenase: A9404_02980.
3. L-Aspartate 4-semialdehyde <=> L-Homoserine. L-Homoserine + NAD+ <=> L-Aspartate 4-semialdehyde + NADH + H+ (R01773, EC 1.1.1.3). Catalysed by homoserine dehydrogenase: A9404_03870. Alternatively: L-Homoserine + NADP+ <=> L-Aspartate 4-semialdehyde + NADPH + H+ (R01775, EC 1.1.1.3). Catalysed by homoserine dehydrogenase: A9404_03870.
4. L-Homoserine => O-Phospho-L-homoserine. ATP + L-Homoserine <=> ADP + O-Phospho-L-homoserine (R01771, EC 2.7.1.39). Catalysed by homoserine kinase type II: A9404_05815.
5. O-Phospho-L-homoserine => L-Threonine. O-Phospho-L-homoserine + H2O <=> L-Threonine + Orthophosphate (R01466, EC 4.2.3.1). Catalysed by threonine synthase: A9404_03945.

Ectoine biosynthesis, aspartate => ectoine (module M00033, complete in this genome)
1. L-Aspartate => 4-Phospho-L-aspartate. Reaction R00480 (A9404_10735), as in step 1 of module M00018.
2. 4-Phospho-L-aspartate => L-Aspartate 4-semialdehyde. Reaction R02291 (A9404_02980), as in step 2 of module M00018.
3. L-Aspartate 4-semialdehyde => L-2,4-Diaminobutanoate. L-Glutamate + L-Aspartate 4-semialdehyde <=> 2-Oxoglutarate + L-2,4-Diaminobutanoate (R06977, EC 2.6.1.76). Catalysed by diaminobutyrate-2-oxoglutarate transaminase: A9404_05380, A9404_12940.
4. L-2,4-Diaminobutanoate => N(gamma)-Acetyldiaminobutyrate. L-2,4-Diaminobutanoate + Acetyl-CoA <=> N(gamma)-Acetyldiaminobutyrate + CoA (R06978, EC 2.3.1.178). Catalysed by L-2,4-diaminobutyric acid acetyltransferase: A9404_12945.
5. N(gamma)-Acetyldiaminobutyrate => Ectoine. N(gamma)-Acetyldiaminobutyrate <=> H2O + Ectoine (R06979, EC 4.2.1.108). Catalysed by L-ectoine synthase: ectC (A9404_12935).

Serine biosynthesis, glycerate-3P => serine (module M00020, partly present)
1. 3-Phospho-D-glycerate <=> 3-Phosphonooxypyruvate. 3-Phospho-D-glycerate + NAD+ <=> 3-Phosphonooxypyruvate + NADH + H+ (R01513, EC 1.1.1.95). Catalysed by D-3-phosphoglycerate dehydrogenase / 2-oxoglutarate reductase: A9404_04665.
2. 3-Phosphonooxypyruvate <=> O-Phospho-L-serine. O-Phospho-L-serine + 2-Oxoglutarate <=> 3-Phosphonooxypyruvate + L-Glutamate (R04173, EC 2.6.1.52). Catalysed by phosphoserine aminotransferase: A9404_04670, A9404_06960.
3. O-Phospho-L-serine => L-Serine. Reaction R00582. No gene is listed for this step.

Further reactions
Glycine <=> L-Serine. 5,10-Methylenetetrahydrofolate + Glycine + H2O <=> Tetrahydrofolate + L-Serine (R00945, EC 2.1.2.1). Catalysed by glycine hydroxymethyltransferase: glyA (A9404_06540).
L-Serine => Pyruvate. L-Serine <=> Pyruvate + Ammonia (R00220, EC 4.3.1.19). Catalysed by threonine dehydratase: A9404_03750.
Dihydrolipoylprotein => Lipoylprotein. Dihydrolipoylprotein + NAD+ <=> Lipoylprotein + NADH + H+ (R03815, EC 1.8.1.4). Catalysed by dihydrolipoyl dehydrogenase: A9404_03280.
Aminoacetone => Methylglyoxal. Aminoacetone + H2O + Oxygen <=> Methylglyoxal + Ammonia + Hydrogen peroxide (R02529, EC 1.4.3.4). Catalysed by monoamine oxidase: A9404_01435.
L-Threonine => 2-Oxobutanoate. L-Threonine <=> 2-Oxobutanoate + Ammonia (R00996, EC 4.3.1.19). Catalysed by threonine dehydratase: A9404_03750.
L-Serine => Phosphatidylserine. CDP-diacylglycerol + L-Serine <=> CMP + Phosphatidylserine (R01800, EC 2.7.8.8). Catalysed by CDP-diacylglycerol---serine O-phosphatidyltransferase: A9404_05505.
L-Serine => L-Tryptophan. L-Serine + Indoleglycerol phosphate <=> L-Tryptophan + D-Glyceraldehyde 3-phosphate + H2O (R02722, EC 4.2.1.20). Catalysed by tryptophan synthase alpha chain: A9404_03035; tryptophan synthase beta chain: A9404_03040.
D-Glycerate => 2-Phospho-D-glycerate. D-Glycerate + ATP <=> 2-Phospho-D-glycerate + ADP (R08572, EC 2.7.1.165). Catalysed by glycerate 2-kinase: A9404_04300.
2-Phospho-D-glycerate <=> 3-Phospho-D-glycerate (R01518, EC 5.4.2.12). Catalysed by 2,3-bisphosphoglycerate-independent phosphoglycerate mutase: A9404_07680.

Other genes on the map
A9404_05920: glycine cleavage system protein H [K02437]

Modules complete in this genome
Ectoine biosynthesis, aspartate => ectoine (M00033)
Threonine biosynthesis, aspartate => homoserine => threonine (M00018)
